A KEGG organism pathway
Organism: Prescottella soli (Prokaryotes > Bacteria > Actinomycetota > Prescottella)
The steps and any description are KEGG's general ones. This genome's genes are matched to them by orthology.
Only part of this genome's gene assignments is listed here.

Reactions:
- Sulfate => Adenylyl sulfate. ATP + Sulfate <=> Diphosphate + Adenylyl sulfate (R00529, EC 2.7.7.4). Catalysed by bifunctional enzyme CysN/CysC: cysC (ABI214_05325), cysN (ABI214_12835); sulfate adenylyltransferase subunit 2: cysD (ABI214_05330), cysD (ABI214_12840), cysD (ABI214_23815).
- (2S,4S)-4-Hydroxy-2,3,4,5-tetrahydrodipicolinate => 2,3,4,5-Tetrahydrodipicolinate. 2,3,4,5-Tetrahydrodipicolinate + NAD+ + H2O <=> (2S,4S)-4-Hydroxy-2,3,4,5-tetrahydrodipicolinate + NADH + H+ (R04198, EC 1.17.1.8). Catalysed by 4-hydroxy-tetrahydrodipicolinate reductase: dapB (ABI214_04200).
- (2S,4S)-4-Hydroxy-2,3,4,5-tetrahydrodipicolinate => 2,3,4,5-Tetrahydrodipicolinate. 2,3,4,5-Tetrahydrodipicolinate + NADP+ + H2O <=> (2S,4S)-4-Hydroxy-2,3,4,5-tetrahydrodipicolinate + NADPH + H+ (R04199, EC 1.17.1.8). Catalysed by 4-hydroxy-tetrahydrodipicolinate reductase: dapB.

Name of this pathway: Monobactam biosynthesis - Prescottella soli
KEGG pathway psow00261
Class: Metabolism > Biosynthesis of other secondary metabolites

Monobactams are beta-lactam antibiotics containing a monocyclic beta-lactam nucleus, which is structurally different from penicillin and cephalosporin core structures with another fused ring. This diagram shows biosynthesis of nocardicin A, a naturally occurring monobactam, via the pentapeptide formed by condensation of L-4-hydroxyphenylglycine (L-pHPG), L-arginine and L-serine. Other naturally occurring monobactams are also shown but the biosynthetic pathway is not yet fully characterized. Sulfazecin and other 3-aminomonobactamic acid derivatives are derived from serine or threonine, and tabtoxinine-beta-lactam is a phytotoxin. Aztreonam, a synthetic monobactam originally isolated as SQ 26,180 from Chromobacterium violaceum, is the first clinically used monobactam.
